Pentose phosphate pathway in Enterococcus hermanniensis DSM 17122
Subsystem of EMBL GEMs Enterococcus hermanniensis DSM 17122, a genome-scale metabolic model of Enterococcus hermanniensis DSM 17122. It holds 12 reactions and 10 genes.
The model file names no subsystems; reactions are grouped by the subsystem or pathway that their identifiers have in BiGG, VMH, KEGG or MetaCyc, so a group may be only a fragment of its pathway.

- 2-Dehydro-3-deoxy-D-gluconate 6-phosphate → Glyceraldehyde 3-phosphate + Pyruvate in the cytosol. 2-dehydro-3-deoxy-phosphogluconate aldolase (EC 4.1.2.55), encoded by WP_071857232.1.
- Glyceraldehyde 3-phosphate + Sedoheptulose 7-phosphate ⇌ D-Erythrose 4-phosphate + D-Fructose 6-phosphate in the cytosol. Transaldolase (EC 2.2.1.2), encoded by WP_071856681.1.
- Sedoheptulose 1,7-bisphosphate ⇌ Dihydroxyacetone phosphate + D-Erythrose 4-phosphate in the cytosol. Sedoheptulose 1,7-bisphosphate D-glyceraldehyde-3-phosphate-lyase (EC 4.1.2.13), encoded by WP_071858022.1.
- D-Erythrose 4-phosphate + D-Xylulose 5-phosphate ⇌ D-Fructose 6-phosphate + Glyceraldehyde 3-phosphate in the cytosol. Transketolase (EC 2.2.1.1), encoded by WP_071856950.1.
- Alpha-D-Ribose 5-phosphate + D-Xylulose 5-phosphate ⇌ Glyceraldehyde 3-phosphate + Sedoheptulose 7-phosphate in the cytosol. Transketolase (EC 2.2.1.1), encoded by WP_071856950.1.
- ATP + Sedoheptulose 7-phosphate → ADP + H+ + Sedoheptulose 1,7-bisphosphate in the cytosol. Phosphofructokinase (s7p) (EC 2.7.1.11), no gene assigned.
- D-Glucose 6-phosphate + NADP+ ⇌ 6-phospho-D-glucono-1,5-lactone + H+ + NADPH in the cytosol. Glucose 6-phosphate dehydrogenase (EC 1.1.1.49), encoded by WP_071856455.1.
- 6-phospho-D-glucono-1,5-lactone + H2O → 6-Phospho-D-gluconate + H+ in the cytosol. 6-phosphogluconolactonase (EC 3.1.1.31), encoded by WP_071856547.1.
- 6-Phospho-D-gluconate + NADP+ → CO2 + NADPH + D-Ribulose 5-phosphate in the cytosol. Phosphogluconate dehydrogenase (EC 1.1.1.44), encoded by WP_071858615.1.
- D-Ribulose 5-phosphate ⇌ D-Xylulose 5-phosphate in the cytosol. Ribulose 5-phosphate 3-epimerase (EC 5.1.3.1), encoded by WP_071858059.1.
- Alpha-D-Ribose 5-phosphate ⇌ D-Ribulose 5-phosphate in the cytosol. Ribose-5-phosphate isomerase (EC 5.3.1.6), encoded by WP_071857893.1.
- D-Glucose 6-phosphate ⇌ Beta D glucose 6 phosphate in the cytosol. Glucose 6 phosphate isomerase (EC 5.3.1.9), encoded by WP_071858594.1.